siroheme biosynthesis

Organism: Arabidopsis thaliana Ler
Source: LerCyc enzyme list, placed on PMN pathways by enzyme name (computationally predicted pathway/genome database)

Identifier: PWY-5194
Pathway class: Porphyrin Compound Biosynthesis
Linked pathways: uroporphyrinogen-III -> tetrapyrrole biosynthesis I (from glutamate)
Evidence in the reference record: experimental

Summary (from the reference record of this pathway):
General background: Siroheme is an iron-containing isobacteriochlorin, a modified tetrapyrrole similar in structure to both heme and chlorophyll that was discovered in 1973 [PMID 4583265]. Siroheme is covalently coupled to an iron-sulfur cluster ([FeS]) to form an electronically integrated metallo-cofactor for delivering electrons to substrate. Siroheme biosynthesis starts by the same route as other tetrapyrroles (see tetrapyrrole biosynthesis I (from glutamate)) and branches out on the intermediate uroporphyrinogen-III. Methylation of uroporphyrinogen-III directs it toward siroheme biosynthesis (this pathway), a heme-like prosthetic group that is found in only two but indispensable plant enzymes, sulfite and nitrite reductases [PMID 9006913]. On the other side decarboxylation of uroporphyrinogen-III results in chlorophyllide a biosynthesis I (aerobic, light-dependent) [PMID 14633982] and/or heme biosynthesis II (anaerobic) [PMID 17416636]. About the pathway: For siroheme synthesis, methylation occurs at positions 2 and 7, forming dihydrosirohydrochlorin (also known as precorrin-2) [PMID 8953249] [PMID 9006913]. The enzyme that catalyzes this reaction(s), uroporphyrin III methyltransferase, requires S-adenosyl-L-methionine as a methyl donor, and has been located in the chloroplast which coincides with the localization of other tetrapyrrole biosynthetic enzymes as well as sulfite and nitrite reductase, for which siroheme constitutes a prosthetic group. For instance, through nitrate metabolism many diverse responses at the mRNA level in Arabidopsis thaliana have been demonstrated to occur that involve various enzymes of essential metabolic and signaling pathways [PMID 10948265]. In contrast to the trifunctional counterpart enzyme in bacteria the corresponding steps in plants are catalyzed by single enzymes [PMID 9006913]. The second step of the three step pathway to siroheme, the oxidation of precorrin-2 to sirohydrochlorin is catalyzed by precorrin-2 dehydrogenase, an enzyme that has not yet been characterized in plants. The final step, the chalation of ferrous iron to sirohydrochlorin forming siroheme is catalyzed by sirohydrochlorin ferrochelatase possessing an integral Fe-S center which has been discussed as indication to the close association with the metabolism of sulfur and iron [PMID 15545265].

Steps:
1. S-adenosyl-L-methionine + uroporphyrinogen-III => H+ + S-adenosyl-L-homocysteine + precorrin-1 (EC 2.1.1.107; UROPORIIIMETHYLTRANSA-RXN)
   enzyme: S-adenosyl-L-methionine:uroporphyrinogen-III C-methyltransferase, encoded by GENE-AXX17_AT5G38580
2. S-adenosyl-L-methionine + precorrin-1 => S-adenosyl-L-homocysteine + precorrin-2 (EC 2.1.1.107; RXN-8675)
   enzyme: S-adenosyl-L-methionine:precorrin-1 C-methyltransferase, encoded by GENE-AXX17_AT5G38580
3. precorrin-2 + NAD+ => 2 H+ + sirohydrochlorin + NADH (EC 1.3.1.76; DIMETHUROPORDEHYDROG-RXN)
   no enzyme is linked to this step in the database
4. sirohydrochlorin + Fe2+ => 2 H+ + siroheme (EC 4.99.1.4; SIROHEME-FERROCHELAT-RXN)
   enzyme: sirohydrochlorin ferrochelatase, encoded by GENE-AXX17_AT1G44390

Genes (2): GENE-AXX17_AT5G38580, GENE-AXX17_AT1G44390
